Protein homeostasis > ubiquitin-proteasome system > ubiquitin-fold protein conjugation > RUB/NEDD8 conjugation (neddylation) > RUB conjugation E2 protein (RCE1)
Zea mays, MapMan bin assignment (MapMan store resource 537)

Identifier: 19.2.2.3.3
Parent bin: Protein homeostasis > ubiquitin-proteasome system > ubiquitin-fold protein conjugation > RUB/NEDD8 conjugation (neddylation)

Genes assigned to this bin (2):
- LOC542170 (putative ubiquitin-conjugating enzyme family)
- LOC100286302 (NEDD8-conjugating enzyme Ubc12-like)
